Organism: Paenibacillus curdlanolyticus YK9. Proteins placed by automatic annotation (unreviewed entries).

Sub-pathway: L-histidine from 5-phospho-alpha-D-ribose 1-diphosphate
Step 1 of 9: ATP phosphoribosyltransferase (EC 2.4.2.17). Genes: hisG (PaecuDRAFT_3621, E0IDB9)
  1-(5-phospho-beta-D-ribosyl)-ATP + diphosphate = 5-phospho-alpha-D-ribose 1-diphosphate + ATP [RHEA:18473]
Step 3 of 9: phosphoribosyl-AMP cyclohydrolase (EC 3.5.4.19); phosphoribosyl-ATP diphosphatase (EC 3.6.1.31). Genes: hisI (PaecuDRAFT_3616, E0IDB4)
  1-(5-phospho-beta-D-ribosyl)-5'-AMP + H2O = 1-(5-phospho-beta-D-ribosyl)-5-[(5-phospho-beta-D-ribosylamino)methylideneamino]imidazole-4-carboxamide [RHEA:20049]
  1-(5-phospho-beta-D-ribosyl)-ATP + H2O = 1-(5-phospho-beta-D-ribosyl)-5'-AMP + diphosphate + H(+) [RHEA:22828]
Step 5 of 9: imidazole glycerol-phosphate synthase (EC 4.3.2.10). Genes: hisF (PaecuDRAFT_3617, E0IDB5)
  5-[(5-phospho-1-deoxy-D-ribulos-1-ylimino)methylamino]-1-(5-phospho-beta-D-ribosyl)imidazole-4-carboxamide + L-glutamine = D-erythro-1-(imidazol-4-yl)glycerol 3-phosphate + 5-amino-1-(5-phospho-beta-D-ribosyl)imidazole-4-carboxamide + L-glutamate + H(+) [RHEA:24793]
Step 5 of 9: imidazole glycerol-phosphate synthase (EC 4.3.2.10); glutaminase (EC 3.5.1.2). Genes: hisH (PaecuDRAFT_3618, E0IDB6)
  5-[(5-phospho-1-deoxy-D-ribulos-1-ylimino)methylamino]-1-(5-phospho-beta-D-ribosyl)imidazole-4-carboxamide + L-glutamine = D-erythro-1-(imidazol-4-yl)glycerol 3-phosphate + 5-amino-1-(5-phospho-beta-D-ribosyl)imidazole-4-carboxamide + L-glutamate + H(+) [RHEA:24793]
  L-glutamine + H2O = L-glutamate + NH4(+) [RHEA:15889]
Step 6 of 9: imidazoleglycerol-phosphate dehydratase (EC 4.2.1.19). Genes: hisB (PaecuDRAFT_3619, E0IDB7)
  D-erythro-1-(imidazol-4-yl)glycerol 3-phosphate = 3-(imidazol-4-yl)-2-oxopropyl phosphate + H2O [RHEA:11040]
Step 7 of 9: histidinol-phosphate transaminase (EC 2.6.1.9). Genes: hisC (PaecuDRAFT_0727, E0I505), hisC (PaecuDRAFT_3259, E0IC70)
  L-histidinol phosphate + 2-oxoglutarate = 3-(imidazol-4-yl)-2-oxopropyl phosphate + L-glutamate [RHEA:23744]
Step 8 of 9: histidinol-phosphatase (EC 3.1.3.15). Genes: PaecuDRAFT_2365 (E0I9M8), PaecuDRAFT_2968 (E0IBC9), PaecuDRAFT_3615 (E0IDB3)
  L-histidinol phosphate + H2O = L-histidinol + phosphate [RHEA:14465]
Step 9 of 9: histidinol dehydrogenase (EC 1.1.1.23). Genes: hisD (PaecuDRAFT_3620, E0IDB8)
  L-histidinol + 2 NAD(+) + H2O = L-histidine + 2 NADH + 3 H(+) [RHEA:20641]

Not placed at a step:
Other members. Genes: hisZ (PaecuDRAFT_3622, E0IDC0)

Pathway: L-histidine biosynthesis (amino-acid biosynthesis) in Paenibacillus curdlanolyticus YK9.
